# Cutin, suberine and wax biosynthesis - Mycolicibacterium mucogenicum
KEGG pathway mmuc00073
Organism: Mycolicibacterium mucogenicum (Prokaryotes > Bacteria > Actinomycetota > Mycolicibacterium)
Derived from the reference map by orthology, which does not show that the pathway is active here.
Only part of this genome's gene assignments is listed here.
Class: Metabolism > Lipid metabolism

[Reactions]
- Long-chain acyl-CoA + Primary alcohol => Wax ester. Long-chain acyl-CoA + Long-chain alcohol <=> CoA + Wax ester (R13459, EC 2.3.1.75). Catalysed by wax synthase / diacylglycerol O-acyltransferase: C1S78_014985, C1S78_025275.
